Organism: Herpetosiphon aurantiacus DSM 785, genome GCA_000018565.1 (Chloroflexota); 6 of 7 orthologous groups of one pathway present.

- SsuD, Pyrimidine monooxygenase RutA (COG2141; EC 1.14.99.46): Haur_2024 (ABX04667.1, 460 aa), Haur_2514 (ABX05152.1, 353 aa), Haur_2788 (ABX05426.1, 382 aa)
  (1) uracil + FMNH2 + NADH + O2 = (Z)-3-ureidoacrylate + FMN + NAD(+) + H2O + H(+). (2) thymine + FMNH2 + NADH + O2 = (Z)-2-methylureidoacrylate + FMN + NAD(+) + H2O + H(+)
- PncA, Ureidoacrylate amidohydrolase (COG1335; EC 3.5.1.110): Haur_2448 (ABX05086.1, 191 aa), Haur_3069 (ABX05707.1, 173 aa), Haur_3125 (ABX05762.1, 213 aa), Haur_4288 (ABX06920.1, 233 aa)
  (1) (Z)-3-ureidoacrylate + H2O + H(+) = (Z)-3-aminoacrylate + NH4(+) + CO2. (2) (Z)-2-methylureidoacrylate + H2O + H(+) = (Z)-2-methylaminoacrylate + NH4(+) + CO2
- RidA, Enamine deaminase RidA (COG0251; EC 3.5.99.10): Haur_0144 (ABX02796.1, 126 aa), Haur_2212 (ABX04852.1, 215 aa)
  (1) 2-iminobutanoate + H2O = 2-oxobutanoate + NH4(+). (2) 2-iminopropanoate + H2O = pyruvate + NH4(+)
- NfnB, Malonic semialdehyde reductase (COG0778; EC 1.1.1.298): Haur_0920 (ABX03568.1, 240 aa), Haur_3403 (ABX06039.1, 265 aa), Haur_4738 (ABX07369.1, 184 aa), Haur_4824 (ABX07454.1, 208 aa)
  3-hydroxypropanoate + NADP(+) = 3-oxopropanoate + NADPH + H(+)
- YdfG, 3-hydroxy acid dehydrogenase (COG4221; 1.1.1.298;EC 1.1.1.381): Haur_0132 (ABX02784.1, 233 aa), Haur_0866 (ABX03514.1, 1908 aa), Haur_2414 (ABX05054.1, 1818 aa), Haur_2933 (ABX05571.1, 297 aa), Haur_3963 (ABX06595.1, 3090 aa), Haur_3964 (ABX06596.1, 3089 aa), Haur_3965 (ABX06597.1, 4646 aa), Haur_3966 (ABX06598.1, 3108 aa)
  3-hydroxypropanoate + NADP(+) = 3-oxopropanoate + NADPH + H(+); L-allo-threonine + NADP(+) = aminoacetone + CO2 + NADPH
- RutF, NADH-flavin reductase (COG1853; EC 1.5.1.42): Haur_3691 (ABX06327.1, 158 aa)
  FMNH2 + NAD(+) = FMN + NADH + 2 H(+)
Not found in this genome: UraA (COG2233)

Pathway or system: Pyrimidine degradation.
